Organism: Achromobacter arsenitoxydans SY8. Proteins placed by automatic annotation (unreviewed entries).

Member: UDP-glucose 4-epimerase (EC 5.1.3.2). Genes: KYC_27002 (H0FF34)
  UDP-alpha-D-glucose = UDP-alpha-D-galactose [RHEA:22168]

Pathway: galactose metabolism (carbohydrate metabolism) in Achromobacter arsenitoxydans SY8.
